A KEGG organism pathway
Organism: Callorhinchus milii (elephant shark) (Eukaryotes > Animals > other Vertebrates > Cartilaginous fishes)
Genes are placed on KEGG's reference pathway by orthology. The organism may not use every step.

Interactions and regulation (reference wiring, genes placed by orthology):
103175161 [VAMP1]/103191387 [VAMP2]/103184220 [VAMP3] activates stx2b.
vamp4 activates stx2b.
vamp4 activates the complex of stx16 + stx6 + vti1b/vti1a.
ykt6 activates the complex of vti1b/vti1a + stx8 + stx7l.
bet1/bet1l activates the complex of 103184768 [SEC22]/103189730 [SEC22] + gosr2 + stx5a.
103184768 [SEC22]/103189730 [SEC22] activates the complex of bnip1b + use1 + stx18.

Genes:
stx5a (103173115): syntaxin-5 [K08490]
stx19 (103174586): syntaxin-19 [K08487]
103175161: vesicle-associated membrane protein 1 [K08510]
vti1b (103175208): vesicle transport through interaction with t-SNAREs homolog 1B [K08493]
stx8 (103175454): syntaxin-8 isoform X1 [K08501]
si:ch73-234b20.5 (103175784): vesicle-associated membrane protein 8 isoform X1 [K08512]
vamp7 (103177293): vesicle-associated membrane protein 7 [K08515]
stx11a (103179263): syntaxin-11a isoform X1 [K08487]
vamp4 (103180022): vesicle-associated membrane protein 4 [K08513]
stx18 (103181095): syntaxin-18 isoform X1 [K08492]
stx17 (103181169): syntaxin-17 [K08491]
use1 (103181965): vesicle transport protein USE1 [K08507]
stx7l (103182283): syntaxin-7 [K08488]
gosr1 (103183332): Golgi SNAP receptor complex member 1 isoform X1 [K08495]
snap29 (103184000): synaptosomal-associated protein 29 [K08509]
103184220: vesicle-associated membrane protein 3 [K13505]
103184768: vesicle transport protein SEC22 [K08517]
stx6 (103184772): syntaxin-6 [K08498]
vti1a (103186543): vesicle transport through interaction with t-SNAREs homolog 1A isoform X1 [K08493]
bnip1b (103187236): vesicle transport protein SEC20 [K08497]
gosr2 (103187730): Golgi SNAP receptor complex member 2 isoform X1 [K08496]
ykt6 (103187797): synaptobrevin homolog YKT6 [K08516]
vamp8 (103187808): vesicle-associated membrane protein 8 [K08512]
103187810: vesicle-associated membrane protein 5 [K08514]
stx2b (103188020): syntaxin-2 [K08486]
bet1 (103189018): BET1 homolog [K08504]
103189730: vesicle transport protein SEC22 [K08517]
bet1l (103190962): BET1-like protein [K08504]
103191387: vesicle-associated membrane protein 2 [K13504]
stx16 (103191572): syntaxin-16 isoform X2 [K08489]

Name of this pathway: SNARE interactions in vesicular transport - Callorhinchus milii (elephant shark)
KEGG pathway cmk04130
Class: Genetic Information Processing > Folding, sorting and degradation
